# Thiamine metabolism - Clavibacter capsici
KEGG pathway ccap00730
Organism: Clavibacter capsici (Prokaryotes > Bacteria > Actinomycetota > Clavibacter)
Genes are placed on KEGG's reference pathway by orthology. The organism may not use every step.
Class: Metabolism > Metabolism of cofactors and vitamins

[Thiamine salvage pathway, HMP/HET => TMP (module M00899, partly present)]
1. 5-(2-Hydroxyethyl)-4-methylthiazole => 4-Methyl-5-(2-phosphooxyethyl)thiazole. ATP + 5-(2-Hydroxyethyl)-4-methylthiazole <=> ADP + 4-Methyl-5-(2-phosphooxyethyl)thiazole (R04448, EC 2.7.1.50). Catalysed by hydroxyethylthiazole kinase: AES38_10335.
2. New starting compound: 4-Amino-5-hydroxymethyl-2-methylpyrimidine => 4-Amino-2-methyl-5-(phosphooxymethyl)pyrimidine. ATP + 4-Amino-5-hydroxymethyl-2-methylpyrimidine <=> ADP + 4-Amino-2-methyl-5-(phosphooxymethyl)pyrimidine (R03471, EC 2.7.1.49). Catalysed by hydroxymethylpyrimidine/phosphomethylpyrimidine kinase: AES38_10340.
3. 4-Amino-2-methyl-5-(phosphooxymethyl)pyrimidine => 4-Amino-5-hydroxymethyl-2-methylpyrimidine diphosphate. ATP + 4-Amino-2-methyl-5-(phosphooxymethyl)pyrimidine <=> ADP + 4-Amino-5-hydroxymethyl-2-methylpyrimidine diphosphate (R04509, EC 2.7.4.7). Catalysed by hydroxymethylpyrimidine/phosphomethylpyrimidine kinase: AES38_10340.
4. 4-Amino-5-hydroxymethyl-2-methylpyrimidine diphosphate + 4-Methyl-5-(2-phosphooxyethyl)thiazole => Thiamin monophosphate. Reaction R03223. No gene is listed for this step.

[Further reactions]
- Thiamin monophosphate => Thiamin diphosphate. ATP + Thiamin monophosphate <=> ADP + Thiamin diphosphate (R00617, EC 2.7.4.16). Catalysed by thiamine-monophosphate kinase: AES38_06365.
- Thiamin monophosphate => Thiamine. Thiamin monophosphate + H2O <=> Thiamine + Orthophosphate (R02135, EC 3.1.3.100). Catalysed by ribosome biogenesis GTPase / thiamine phosphate phosphatase: AES38_06205.
- Thiamin diphosphate => Thiamin monophosphate. Thiamin diphosphate + H2O <=> Thiamin monophosphate + Orthophosphate (R00615, EC 3.6.1.-). Catalysed by ribosome biogenesis GTPase / thiamine phosphate phosphatase: AES38_06205.
- Thiamin diphosphate => Thiamin triphosphate. Thiamin diphosphate + ADP <=> Thiamin triphosphate + AMP (R11319, EC 2.7.4.3). Catalysed by adenylate kinase: AES38_12550.
- D-Glyceraldehyde 3-phosphate + Pyruvate => 1-Deoxy-D-xylulose 5-phosphate. Pyruvate + D-Glyceraldehyde 3-phosphate <=> 1-Deoxy-D-xylulose 5-phosphate + CO2 (R05636, EC 2.2.1.7). Catalysed by 1-deoxy-D-xylulose-5-phosphate synthase: AES38_08000.
- [Enzyme]-cysteine + L-Cysteine => [Enzyme]-S-sulfanylcysteine. [Enzyme]-cysteine + L-Cysteine <=> [Enzyme]-S-sulfanylcysteine + L-Alanine (R07460, EC 2.8.1.7). Catalysed by cysteine desulfurase: AES38_06625.
